UDP-α-D-glucuronate biosynthesis (from UDP-glucose)

Organism: Brassica rapa ssp. Pekinensis
Source: ChinesecabbageCyc enzyme list, placed on PMN pathways by enzyme name (computationally predicted pathway/genome database)

Identifier: PWY-7346
Synonyms: UDP-α-D-glucuronate biosynthesis; UDP-glucuronic acid biosynthesis (from UDP-glucose); UDP-GlcA biosynthesis
Pathway class: UDP-sugar Biosynthesis
Part of: UDP-α-D-xylose biosynthesis
Linked pathways: UDP-α-D-glucose -> UDP-α-D-glucose biosynthesis I
Evidence in the reference record: experimental

Summary (from the reference record of this pathway):
General Background UDP-α-D-glucuronate is a common compound found in all kingdoms of life. In some Gram-negative bacteria it is a precursor for synthesis of the O-antigen, a component of the outer membrane lipopolysaccharides (see superpathway of UDP-glucose-derived O-antigen building blocks biosynthesis), or of cell wall components such as colanic acid (see colanic acid building blocks biosynthesis). In some Gram-positive bacteria it is involved in the synthesis of the capsular polysaccharide [PMID 7929009]. In plants a large amount of the cell-wall biomass is derived from UDP-α-D-glucuronate through the complex interconversion of nucleotide sugars (for review see [PMID 15134748]). UDP-α-D-glucuronate is converted to a number of other sugars including UDP-α-D-galacturonate, UDP-α-D-xylose and UDP-β-L-arabinopyranose (see UDP-sugars interconversion), which form diverse plant cell wall hemicellulose polymers. In animals UDP-α-D-glucuronate is an intermediate in the synthesis of L-ascorbate by certain organsisms (see L-ascorbate biosynthesis IV and L-ascorbate biosynthesis V). The other anomeric form, β-D-glucuronate, is found in glycosaminoglycan side chains of proteoglycan core proteins and polymers, such as hyaluronan and chondroitin sulfate. It is also the substrate for liver glucuronosyltransferases that glucuronidate xenobiotics and some endogenous compounds in an important pathway for the metabolism of toxins and drugs. The resulting glucuronides are rapidly excreted through the biliary tract or kidneys (in [PMID 9737970]). About This Pathway The most common route for formation of UDP-α-D-glucuronate is by the hydroxylation of UDP-α-D-glucose, catalyzed by EC 1.1.1.22, UDP-glucose 6-dehydrogenase. A second route has been observed in plants, starting with the polyol myo-inositol (see UDP-α-D-glucuronate biosynthesis (from myo-inositol)).

Steps:
1. UDP-α-D-glucose + H2O + 2 NAD+ => UDP-α-D-glucuronate + 2 NADH + 3 H+ (EC 1.1.1.22; UGD-RXN)
   enzyme: UDP-glucose 6-dehydrogenase, encoded by BRAA03G006920.3.5C, BRAA09G040090.3.5C, BRAA04G012370.3.5C, BRAA10G024080.3.5C, BRAA06G037690.3.5C, BRAA07G020520.3.5C, BRAA02G006060.3.5C

Genes (7): BRAA03G006920.3.5C, BRAA09G040090.3.5C, BRAA04G012370.3.5C, BRAA10G024080.3.5C, BRAA06G037690.3.5C, BRAA07G020520.3.5C, BRAA02G006060.3.5C
